Glycerophospholipid metabolism in Candidatus Profftia tarda

Class: Membrane lipid metabolism. Proteins placed by automatic annotation (unreviewed entries).

Member: glycerol-3-phosphate dehydrogenase [NAD(P)(+)] (EC 1.1.1.94); glycerol-3-phosphate dehydrogenase (NAD(+)) (EC 1.1.1.8). Genes: gpsA (PROFFT_A_03560, A0A8E4EYD8)
  sn-glycerol 3-phosphate + NAD(+) = dihydroxyacetone phosphate + NADH + H(+) [RHEA:11092]
  sn-glycerol 3-phosphate + NADP(+) = dihydroxyacetone phosphate + NADPH + H(+) [RHEA:11096]
